Pyrimidine synthesis in Olsenella uli DSM 7084
Subsystem of AGORA2 Olsenella uli DSM 7084, a genome-scale metabolic model of Olsenella uli DSM 7084, version 2.01. It holds 9 reactions and 15 genes.
Reactions are grouped by the subsystem they have in other AGORA2 strains.

1. Carbamoyl-Phosphate Synthase (Glutamine-Hydrolysing) (CBPS), EC 6.3.5.5
   2 ATP + L-glutamine + H2O + Bicarbonate → 2 ADP + Carbamoyl phosphate + L-glutamate + 2 H+ + phosphate  (cytoplasm)
   Genes: 633147.4.790_4.peg or 633147.4.791_1.peg
   Rhea 18636; KEGG R00575; MetaNetX MNXR96485

2. aspartate carbamoyltransferase (ASPCT), EC 2.1.3.2
   L-aspartate + Carbamoyl phosphate → N-Carbamoyl-L-aspartate + H+ + phosphate  (cytoplasm)
   Genes: 633147.4.1001_5.peg or 633147.4.1002_5.peg
   Rhea 20016; KEGG R01397; MetaNetX MNXR96080

3. Dihydroorotase (DHORTS), EC 3.5.2.3
   (S)-dihydroorotate + H2O ⇌ N-Carbamoyl-L-aspartate + H+  (cytoplasm)
   Genes: 633147.4.1000_6.peg
   Rhea 24299; KEGG R01993; MetaNetX MNXR97428

4. CTP Synthase (Glutamine) (CTPS2), EC 6.3.4.2
   ATP + L-glutamine + H2O + UTP → ADP + CTP + L-glutamate + 2 H+ + phosphate  (cytoplasm)
   Genes: 633147.4.1119_19.peg
   Rhea 26429; KEGG R00573; MetaNetX MNXR96945

5. Fumarate dependent DHORD (DHORDfum), EC 1.3.98.1
   (S)-dihydroorotate + Fumarate → Orotate + Succinate  (cytoplasm)
   Genes: 633147.4.998_9.peg or 633147.4.999_8.peg

6. Orotidine-5-phosphate pyrophosphate phosphoribosyltransferase (OROTPT), EC 2.4.2.10
   Orotate + 5-Phospho-alpha-D-ribose 1-diphosphate → Orotidine 5-phosphate + Diphosphate  (cytoplasm)
   Genes: 633147.4.1590_13.peg
   MetaNetX MNXR69599

7. Orotidine-5-Phosphate Decarboxylase (OMPDC), EC 4.1.1.23
   H+ + Orotidine 5-phosphate → CO2 + UMP  (cytoplasm)
   Genes: 633147.4.997_14.peg
   Rhea 11599; KEGG R00965; MetaNetX MNXR102190

8. thymidine kinase GTPThymidine (TMDK2), EC 2.7.1.21
   GTP + Thymidine → dTMP + GDP + H+  (cytoplasm)

9. yUMP synthetase (YUMPS), EC 4.2.1.70
   alpha-D-Ribose 5-phosphate + uracil ⇌ H2O + Pseudouridine 5-phosphate  (cytoplasm)
   Genes: (g.2670.peg.835 and g.2670.peg.503) or (g.2670.peg.1154 and unknown gene and (g.2670.peg.116 or g.2670.peg.609) and unknown genes
   MetaNetX MNXR70083